Organism: Flavobacterium commune. Proteins placed by automatic annotation (unreviewed entries).

Sub-pathway: UDP-alpha-D-glucuronate from UDP-alpha-D-glucose
Step 1 of 1: UDP-glucose 6-dehydrogenase (EC 1.1.1.22). Genes: BIW12_03405 (A0A1D9P8W9)
  UDP-alpha-D-glucose + 2 NAD(+) + H2O = UDP-alpha-D-glucuronate + 2 NADH + 3 H(+) [RHEA:23596]

Pathway: UDP-alpha-D-glucuronate biosynthesis (nucleotide-sugar biosynthesis) in Flavobacterium commune.
